Organism: Streptococcus cuniculi. Proteins placed by automatic annotation (unreviewed entries).

Sub-pathway: UDP-N-acetyl-alpha-D-glucosamine from N-acetyl-alpha-D-glucosamine 1-phosphate
Step 1 of 1: UDP-N-acetylglucosamine diphosphorylase (EC 2.7.7.23); glucosamine-1-phosphate N-acetyltransferase (EC 2.3.1.157). Genes: glmU (BU202_00960, A0A1Q8EAR4)
  N-acetyl-alpha-D-glucosamine 1-phosphate + UTP + H(+) = UDP-N-acetyl-alpha-D-glucosamine + diphosphate [RHEA:13509]
  alpha-D-glucosamine 1-phosphate + acetyl-CoA = N-acetyl-alpha-D-glucosamine 1-phosphate + CoA + H(+) [RHEA:13725]

Pathway: UDP-N-acetyl-alpha-D-glucosamine biosynthesis (nucleotide-sugar biosynthesis) in Streptococcus cuniculi.
